# Cytoskeleton organisation > microtubular network > microtubule Tubulin heterodimer formation > gamma-Tubulin Ring Complex (gamma-TuRC) > gamma tubulin component TUG1

Organism: Helianthus annuus
Source: MapMan bin assignment (PLAZA 5.0)

Genes assigned to this bin (3):
- HanXRQChr15g0472351
- HanXRQChr04g0120991
- HanXRQChr17g0562591

Identifier: 20.1.2.1.1
Parent bin: Cytoskeleton organisation > microtubular network > microtubule Tubulin heterodimer formation > gamma-Tubulin Ring Complex (gamma-TuRC)
